Phytohormone action > strigolactone > biosynthesis > carotenoid cleavage dioxygenase (CCD7)
Sequoiadendron giganteum, MapMan bin assignment (PLAZA 5.0)

Identifier: 11.9.1.2
Parent bin: Phytohormone action > strigolactone > biosynthesis

Genes assigned to this bin (1):
- SEGI_10037
